Organism: Roseicyclus mahoneyensis. Proteins placed by automatic annotation (unreviewed entries).

Sub-pathway: succinyl-CoA from propanoyl-CoA
Step 1 of 3: propionyl-CoA carboxylase (EC 6.4.1.3). Genes: C7455_103182 (A0A316GJ49)
  propanoyl-CoA + hydrogencarbonate + ATP = (S)-methylmalonyl-CoA + ADP + phosphate + H(+) [RHEA:23720]

Pathway: propanoyl-CoA degradation (metabolic intermediate metabolism) in Roseicyclus mahoneyensis.
